Target: CHTOP
Organism: Homo sapiens
Evidence: text mining, prediction, high-throughput screens or automatic expansion of pathway diagrams; not curated as such by hand
Identifier: Q9Y3Y2
Protein name: Chromatin target of PRMT1 protein

Text-mined or predicted regulation:
Transcription factors without a cited paper, each regulates transcription of CHTOP: FOXA1 [ENCODE-proximal, PAZAR, DoRothEA confidence D]; NRF1, YY1 [ENCODE-proximal]